NADH dehydrogenase in Otariodibacter oris Baika1

Genome GCF_009684715.1 (Gammaproteobacteria); 1 of 15 orthologous groups present.

- NuoI, Formate hydrogenlyase subunit 6/NADH:ubiquinone oxidoreductase 23 kD subunit (chain I) (COG1143; EC 7.1.1.2): A6A10_RS01055 (WP_121123182.1, 252 aa)
Not found in this genome: NuoB (COG0377), NuoD (COG0649), NuoK (COG0713), NuoA (COG0838), NuoJ (COG0839), NuoC (COG0852), NuoH (COG1005), NuoN (COG1007), NuoM (COG1008), NuoL (COG1009), NuoG (COG1034), NuoF (COG1894), NuoE (COG1905), NDUFA12 (COG3761)
